Organism: Polyangium fumosum. Proteins placed by automatic annotation (unreviewed entries).

Member: demethylmenaquinone methyltransferase (EC 2.1.1.163). Genes: ubiE (E8A74_20900, A0A4V5PMQ2)
  a 2-demethylmenaquinol + S-adenosyl-L-methionine = a menaquinol + S-adenosyl-L-homocysteine + H(+) [RHEA:42640]

Pathway: ubiquinone biosynthesis (cofactor biosynthesis) in Polyangium fumosum.
